# Protein biosynthesis > organelle machinery > plastidial ribosome > small ribosomal subunit proteome > component psRPS17

Organism: Durio zibethinus
Source: MapMan bin assignment (PLAZA 5.0)

Genes assigned to this bin (2):
- Duzib235G0379
- Duzib160G0510

Identifier: 17.7.2.2.17
Parent bin: Protein biosynthesis > organelle machinery > plastidial ribosome > small ribosomal subunit proteome
